Organism: Microbacteriaceae bacterium SG E 30 P1, genome GCA_020535405.1 (Actinomycetota); 33 of 33 orthologous groups of one pathway present.

- RplA, Ribosomal protein L1 (COG0081): LH407_09365 (UDF12368.1, 230 aa)
- RplB, Ribosomal protein L2 (COG0090): LH407_05550 (UDF14327.1, 279 aa)
- RplC, Ribosomal protein L3 (COG0087): LH407_05565 (UDF14330.1, 216 aa)
- RplD, Ribosomal protein L4 (COG0088): LH407_05560 (UDF14329.1, 215 aa)
- RplE, Ribosomal protein L5 (COG0094): LH407_05505 (UDF14318.1, 198 aa)
- RplF, Ribosomal protein L6P/L9E (COG0097): LH407_05495 (UDF14316.1, 178 aa)
- RplI, Ribosomal protein L9 (COG0359): LH407_07225 (UDF14644.1, 150 aa)
- RplJ, Ribosomal protein L10 (COG0244): LH407_09455 (UDF12385.1, 171 aa)
- RplK, Ribosomal protein L11 (COG0080): LH407_09360 (UDF12367.1, 143 aa)
- RplL, Ribosomal protein L7/L12 (COG0222): LH407_09460 (UDF12386.1, 131 aa)
- RplM, Ribosomal protein L13 (COG0102): LH407_05420 (UDF14302.1, 148 aa)
- RplN, Ribosomal protein L14 (COG0093): LH407_05515 (UDF14320.1, 122 aa)
- RplO, Ribosomal protein L15 (COG0200): LH407_05475 (UDF14312.1, 247 aa)
- RplP, Ribosomal protein L16/L10AE (COG0197): LH407_05530 (UDF14323.1, 139 aa)
- RplQ, Ribosomal protein L17 (COG0203): LH407_05435 (UDF14304.1, 187 aa)
- RplR, Ribosomal protein L18 (COG0256): LH407_05490 (UDF14315.1, 123 aa)
- RplS, Ribosomal protein L19 (COG0335): LH407_12065 (UDF12880.1, 115 aa)
- RplT, Ribosomal protein L20 (COG0292): LH407_01565 (UDF13566.1, 127 aa)
- RplU, Ribosomal protein L21 (COG0261): LH407_13140 (UDF13088.1, 102 aa)
- RplV, Ribosomal protein L22 (COG0091): LH407_05540 (UDF14325.1, 133 aa)
- RplW, Ribosomal protein L23 (COG0089): LH407_05555 (UDF14328.1, 99 aa)
- RplX, Ribosomal protein L24 (COG0198): LH407_05510 (UDF14319.1, 135 aa)
- RplY, Ribosomal protein L25 (general stress protein Ctc) (COG1825): LH407_03650 (UDF13961.1, 211 aa)
- RpmA, Ribosomal protein L27 (COG0211): LH407_13145 (UDF13089.1, 83 aa)
- RpmB, Ribosomal protein L28 (COG0227): LH407_06970 (UDF14596.1, 78 aa)
- RpmC, Ribosomal protein L29 (COG0255): LH407_05525 (UDF14322.1, 107 aa)
- RpmD, Ribosomal protein L30/L7E (COG1841): LH407_05480 (UDF14313.1, 61 aa)
- RpmE, Ribosomal protein L31 (COG0254): LH407_00560 (UDF13392.1, 84 aa)
- RpmF, Ribosomal protein L32 (COG0333): LH407_11925 (UDF12854.1, 67 aa)
- RpmG, Ribosomal protein L33 (COG0267): LH407_06965 (UDF14595.1, 55 aa)
- RpmH, Ribosomal protein L34 (COG0230): LH407_07320 (UDF11983.1, 45 aa)
- RpmI, Ribosomal protein L35 (COG0291): LH407_01570 (UDF13567.1, 64 aa)
- RpmJ, Ribosomal protein L36 (COG0257): LH407_05455 (UDF14308.1, 38 aa)

Pathway or system: Ribosome 50S subunit.
